Adamts19
Organism: Rattus norvegicus (translated from human by orthology)
Evidence: text mining, prediction, high-throughput screens or automatic expansion of pathway diagrams; not curated as such by hand
Identifier: D4A2E7

Text-mined or predicted regulation:
- Transcription factors without a cited paper, each regulates transcription of Adamts19: A0A8I5ZMQ8, A6IHU9, Egr1, Foxa1, Gata3, Runx1, Tal1, Tfap2c, Tp53 [PAZAR, DoRothEA confidence D]